Gut microbiome atlas model msp_1279: Fatty acid biosynthesis
Organism: unclassified Ruminococcaceae (metagenomic species pangenome msp_1279)
29 reactions.
The model file names no subsystems; reactions are grouped by the subsystem or pathway that their identifiers have in BiGG, VMH, KEGG or MetaCyc, so a group may be only a fragment of its pathway.

reaction | equation | compartment | EC | gene rule | PMID
Acetyl-CoA:carbon-dioxide ligase (ADP-forming) | ATP + Acetyl-CoA + H2CO3 <-> ADP + Phosphate + H+ + Malonyl-CoA | cytosol | 6.4.1.2 | - | -
malonyl-ACP:[acyl-carrier-protein] transferase | Malonyl-CoA + ACP <-> CoA + Malonyl-acyl-carrierprotein- | cytosol | 2.3.1.0, 2.3.1.39, 2.3.1.85, 2.3.1.86 | - | -
Octanoyl-[acyl-carrier protein]:malonyl-[acyl-carrier-protein] | H+ + Octanoyl-ACP + Malonyl-acyl-carrierprotein- -> CO2 + 3-oxodecanoyl-acp + ACP | cytosol | 2.3.1.41, 2.3.1.85, 2.3.1.86, 2.3.1.179, 2.3.1.180 | - | -
(3R)-3-Hydroxydecanoyl-[acyl-carrier-protein]:NADP+ oxidoreductase | NADPH + H+ + 3-oxodecanoyl-acp -> NADP + (R)-3-Hydroxydecanoyl-[acyl-carrier protein] | cytosol | 1.1.1.100, 2.3.1.85, 2.3.1.86 | - | -
Tetradecanoyl-[acyl-carrier protein]:malonyl-[acyl-carrier-protein] | H+ + Myristoyl-ACP + Malonyl-acyl-carrierprotein- -> CO2 + 3-oxohexadecanoyl-acp + ACP | cytosol | 2.3.1.41, 2.3.1.85, 2.3.1.86, 2.3.1.179, 2.3.1.180 | - | -
(3R)-3-Hydroxypalmitoyl-[acyl-carrier-protein]:NADP+ oxidoreductase | NADPH + H+ + 3-oxohexadecanoyl-acp -> NADP + R-3-hydroxypalmitoyl-acyl-carrierprotein- | cytosol | 1.1.1.100, 2.3.1.85, 2.3.1.86 | - | -
dodecanoyl-[acyl-carrier-protein]:malonyl-[acyl-carrier-protein] | H+ + Dodecanoyl-ACP + Malonyl-acyl-carrierprotein- -> CO2 + 3-oxotetradecanoyl-acp + ACP | cytosol | 2.3.1.41, 2.3.1.85, 2.3.1.86, 2.3.1.179, 2.3.1.180 | - | -
(3R)-3-Hydroxytetradecanoyl-[acyl-carrier-protein]:NADP+ | NADPH + H+ + 3-oxotetradecanoyl-acp -> NADP + HMA | cytosol | 1.1.1.100, 2.3.1.85, 2.3.1.86 | - | -
butyryl-[acyl-carrier protein]:malonyl-[acyl-carrier-protein] | H+ + Butyryl-ACP + Malonyl-acyl-carrierprotein- -> CO2 + 3-Oxohexanoyl-[acp] + ACP | cytosol | 2.3.1.41, 2.3.1.85, 2.3.1.86, 2.3.1.179, 2.3.1.180 | - | -
(3R)-3-Hydroxyhexanoyl-[acyl-carrier-protein]:NADP+ oxidoreductase | NADPH + H+ + 3-Oxohexanoyl-[acp] -> NADP + D-3-Hydroxyhexanoyl-[acp] | cytosol | 1.1.1.100, 2.3.1.85, 2.3.1.86 | - | -
Acyl-[acyl-carrier-protein]:malonyl-[acyl-carrier-protein] | H+ + Malonyl-acyl-carrierprotein- + Acetyl-ACP -> CO2 + Acetoacetyl-ACP + ACP | cytosol | 2.3.1.41, 2.3.1.85, 2.3.1.86, 2.3.1.179, 2.3.1.180 | - | -
(3R)-3-Hydroxybutanoyl-[acyl-carrier protein]:NADP+ oxidoreductase | NADP + (R)-3-Hydroxybutanoyl-[acyl-carrier protein] <-> NADPH + H+ + Acetoacetyl-ACP | cytosol | 1.1.1.100, 2.3.1.85, 2.3.1.86 | - | -
Decanoyl-[acyl-carrier protein]:malonyl-[acyl-carrier-protein] | H+ + Decanoyl-ACP + Malonyl-acyl-carrierprotein- -> CO2 + 3-oxododecanoyl-acp + ACP | cytosol | 2.3.1.41, 2.3.1.85, 2.3.1.86, 2.3.1.179, 2.3.1.180 | - | -
(3R)-3-Hydroxydodecanoyl-[acyl-carrier-protein]:NADP+ oxidoreductase | NADPH + H+ + 3-oxododecanoyl-acp -> NADP + D-3-Hydroxydodecanoyl-[acp] | cytosol | 1.1.1.100, 2.3.1.85, 2.3.1.86 | - | -
hexanoyl-[acyl-carrier protein]:malonyl-[acyl-carrier-protein] | H+ + Hexanoyl-ACP + Malonyl-acyl-carrierprotein- -> CO2 + 3-oxooctanoyl-acp + ACP | cytosol | 2.3.1.41, 2.3.1.85, 2.3.1.86, 2.3.1.179, 2.3.1.180 | - | -
(3R)-3-Hydroxyoctanoyl-[acyl-carrier-protein]:NADP+ oxidoreductase | NADPH + H+ + 3-oxooctanoyl-acp -> NADP + (R)-3-Hydroxyoctanoyl-[acyl-carrier protein] | cytosol | 1.1.1.100, 2.3.1.85, 2.3.1.86 | - | -
Palmitate:CoA ligase (AMP-forming) | ATP + CoA + H+ + Palmitate -> PPi + AMP + Palmitoyl-CoA | cytosol | 6.2.1.3 | - | -
Butyryl-[acyl-carrier protein]:malonyl-CoA | NADH + H+ + But-2-enoyl-[acyl-carrier protein] -> NAD + Butyryl-ACP | cytosol | 1.3.1.9, 2.3.1.86 | - | -
Tetradecanoyl-[acyl-carrier protein]:malonyl-CoA | NADH + H+ + (2E)-Tetradecenoyl-[acp] -> NAD + Myristoyl-ACP | cytosol | 1.3.1.9, 2.3.1.86 | - | -
Dodecanoyl-[acyl-carrier protein]:malonyl-CoA | NADH + H+ + (2E)-Dodecenoyl-[acp] -> NAD + Dodecanoyl-ACP | cytosol | 1.3.1.9, 2.3.1.86 | - | -
Dodecanoyl-[acyl-carrier-protein] hydrolase | H2O + Dodecanoyl-ACP -> H+ + ddca + ACP | cytosol | 3.1.2.21, 3.1.2.14 | - | -
Octanoyl-[acyl-carrier protein]:malonyl-CoA | NADH + H+ + (2E)-Octenoyl-[acp] -> NAD + Octanoyl-ACP | cytosol | 1.3.1.9, 2.3.1.86 | - | -
fatty-acyl-ACP hydrolase | H2O + Octanoyl-ACP -> H+ + octanoate + ACP | cytosol | 3.1.2.14, 3.1.2.- | - | -
Hexanoyl-[acyl-carrier protein]:malonyl-CoA | NADH + H+ + (2E)-Hexenoyl-[acp] -> NAD + Hexanoyl-ACP | cytosol | 1.3.1.9, 2.3.1.86 | - | -
Decanoyl-[acyl-carrier protein]:malonyl-CoA | NADH + H+ + (2E)-Decenoyl-[acp] -> NAD + Decanoyl-ACP | cytosol | 1.3.1.9, 2.3.1.86 | - | -
fatty-acyl-ACP hydrolase | H2O + Decanoyl-ACP -> H+ + Decanoate + ACP | cytosol | 3.1.2.14, 3.1.2.- | - | -
Hexadecanoyl-[acyl-carrier protein]:malonyl-CoA | NADH + H+ + (2E)-Hexadecenoyl-[acp] -> NAD + hexadecanoyl-acp | cytosol | 1.3.1.9, 2.3.1.86 | - | -
3oxoacyl-acp reductase (c18:0) | NADPH + H+ + 3-Oxostearoyl-[acp] -> NADP + 3-Hydroxystearoyl-[acp] | cytosol | 1.1.1.100 | - | -
rxn07579 | NADH + H+ + (2E)-Octadecenoyl-[acp] -> NAD + Stearoyl-[acyl-carrier protein] | cytosol | 1.3.1.- | - | -